D-Amino acid metabolism - Algirhabdus cladophorae
KEGG pathway acld00470
Organism: Algirhabdus cladophorae (Prokaryotes > Bacteria > Alphaproteobacteria > Algirhabdus)
The steps and any description are KEGG's general ones. This genome's genes are matched to them by orthology.
Only part of this genome's gene assignments is listed here.
Class: Metabolism > Metabolism of other amino acids

Reactions:
L-Alanine <=> D-Alanine (R00401, EC 5.1.1.1). Catalysed by alanine racemase: alr (ACIRQ6_05415).
D-Glutamine => D-Glutamate. D-Glutamine + H2O <=> D-Glutamate + Ammonia (R01579, EC 3.5.1.2). Catalysed by phosphoribosylformylglycinamidine synthase subunit PurQ / glutaminase: purQ (ACIRQ6_07165).
D-Glutamate => UDP-N-acetylmuramoyl-L-alanyl-D-glutamate. ATP + UDP-N-acetylmuramoyl-L-alanine + D-Glutamate <=> ADP + Orthophosphate + UDP-N-acetylmuramoyl-L-alanyl-D-glutamate (R02783, EC 6.3.2.9). Catalysed by UDP-N-acetylmuramoylalanine--D-glutamate ligase: murD (ACIRQ6_04815).
D-Glutamate => N-Acetyl-D-glutamate. D-Glutamate + Acetyl-CoA <=> N-Acetyl-D-glutamate + CoA (R13096, EC 2.3.1.-). Catalysed by D-glutamate N-acetyltransferase: dgcN (ACIRQ6_01140).
N-Acetyl-D-glutamate <=> N-Acetyl-L-glutamate (R13097, EC 5.1.1.25). Catalysed by L-Ala-D/L-Glu epimerase / N-acetyl-D-glutamate racemase: dgcA (ACIRQ6_01145).
LL-2,6-Diaminoheptanedioate <=> meso-2,6-Diaminoheptanedioate (R02735, EC 5.1.1.7). Catalysed by diaminopimelate epimerase: dapF (ACIRQ6_17765).
meso-2,6-Diaminoheptanedioate => L-Lysine. meso-2,6-Diaminoheptanedioate <=> L-Lysine + CO2 (R00451, EC 4.1.1.20). Catalysed by diaminopimelate decarboxylase: lysA (ACIRQ6_01085).
